Pathway: Peptidoglycan biosynthesis - Luteibacter pinisoli
KEGG pathway lpy00550
Organism: Luteibacter pinisoli (Prokaryotes > Bacteria > other Gammaproteobacteria > Luteibacter)
Derived from the reference map by orthology, which does not show that the pathway is active here.
Class: Metabolism > Glycan biosynthesis and metabolism

Peptidoglycan is a macromolecule made of long aminosugar strands cross-linked by short peptides. It forms the cell wall in bacteria surrounding the cytoplasmic membrane. The glycan strands are typically comprised of repeating N-acetylglucosamine (GlcNAc) and N-acetylmuramic acid (MurNAc) disaccharides. Each MurNAc is linked to a peptide of three to five amino acid residues. Disaccharide subunits are first assembled on the cytoplasmic side of the bacterial membrane on a polyisoprenoid anchor (lipid I and II). Polymerization of disaccharide subunits by transglycosylases and cross-linking of glycan strands by transpeptidases occur on the other side of the membrane. Bacterial cell wall biosynthesis inhibitors form a major class of antibiotics.

Reactions:
UDP-N-acetyl-alpha-D-glucosamine => UDP-N-acetyl-3-(1-carboxyvinyl)-D-glucosamine. Phosphoenolpyruvate + UDP-N-acetyl-alpha-D-glucosamine <=> UDP-N-acetyl-3-(1-carboxyvinyl)-D-glucosamine + Orthophosphate (R00660, EC 2.5.1.7). Catalysed by UDP-N-acetylglucosamine 1-carboxyvinyltransferase: murA (FIV34_04645).
UDP-N-acetyl-3-(1-carboxyvinyl)-D-glucosamine => UDP-N-acetylmuramate. UDP-N-acetylmuramate + NAD+ <=> UDP-N-acetyl-3-(1-carboxyvinyl)-D-glucosamine + NADH + H+ (R03191, EC 1.3.1.98). Catalysed by UDP-N-acetylmuramate dehydrogenase: murB (FIV34_14915).
UDP-N-acetylmuramate => UDP-N-acetylmuramoyl-L-alanine. ATP + UDP-N-acetylmuramate + L-Alanine <=> ADP + Orthophosphate + UDP-N-acetylmuramoyl-L-alanine (R03193, EC 6.3.2.8). Catalysed by UDP-N-acetylmuramate--alanine ligase: FIV34_17380.
UDP-N-acetylmuramoyl-L-alanyl-gamma-D-glutamyl-L-lysine + D-Alanyl-D-alanine => UDPMurNAc(oyl-L-Ala-D-gamma-Glu-L-Lys-D-Ala-D-Ala). ATP + UDP-N-acetylmuramoyl-L-alanyl-gamma-D-glutamyl-L-lysine + D-Alanyl-D-alanine <=> ADP + Orthophosphate + UDPMurNAc(oyl-L-Ala-D-gamma-Glu-L-Lys-D-Ala-D-Ala) (R04573, EC 6.3.2.10). Catalysed by UDP-N-acetylmuramoyl-tripeptide--D-alanyl-D-alanine ligase: murF (FIV34_17400).
UDPMurNAc(oyl-L-Ala-D-gamma-Glu-L-Lys-D-Ala-D-Ala) + di-trans,poly-cis-Undecaprenyl phosphate => MurAc(oyl-L-Ala-D-gamma-Glu-L-Lys-D-Ala-D-Ala)-diphospho-undecaprenol. UDPMurNAc(oyl-L-Ala-D-gamma-Glu-L-Lys-D-Ala-D-Ala) + di-trans,poly-cis-Undecaprenyl phosphate <=> UMP + MurAc(oyl-L-Ala-D-gamma-Glu-L-Lys-D-Ala-D-Ala)-diphospho-undecaprenol (R05629, EC 2.7.8.13). Catalysed by phospho-N-acetylmuramoyl-pentapeptide-transferase: FIV34_17395.
MurAc(oyl-L-Ala-D-gamma-Glu-L-Lys-D-Ala-D-Ala)-diphospho-undecaprenol => Undecaprenyl-diphospho-N-acetylmuramoyl-(N-acetylglucosamine)-L-alanyl-gamma-D-glutamyl-L-lysyl-D-alanyl-D-alanine. MurAc(oyl-L-Ala-D-gamma-Glu-L-Lys-D-Ala-D-Ala)-diphospho-undecaprenol + UDP-N-acetyl-alpha-D-glucosamine <=> Undecaprenyl-diphospho-N-acetylmuramoyl-(N-acetylglucosamine)-L-alanyl-gamma-D-glutamyl-L-lysyl-D-alanyl-D-alanine + UDP (R05662, EC 2.4.1.227). Catalysed by UDP-N-acetylglucosamine--N-acetylmuramyl-(pentapeptide) pyrophosphoryl-undecaprenol N-acetylglucosamine transferase: murG (FIV34_17385).
UDP-N-acetylmuramoyl-L-alanyl-D-glutamate => UDP-N-acetylmuramoyl-L-alanyl-gamma-D-glutamyl-meso-2,6-diaminopimelate. ATP + UDP-N-acetylmuramoyl-L-alanyl-D-glutamate + meso-2,6-Diaminoheptanedioate <=> ADP + Orthophosphate + UDP-N-acetylmuramoyl-L-alanyl-gamma-D-glutamyl-meso-2,6-diaminopimelate (R02788, EC 6.3.2.13). Catalysed by UDP-N-acetylmuramoyl-L-alanyl-D-glutamate--2,6-diaminopimelate ligase: FIV34_17405.
UDP-N-acetylmuramoyl-L-alanyl-gamma-D-glutamyl-meso-2,6-diaminopimelate + D-Alanyl-D-alanine => UDP-N-acetylmuramoyl-L-alanyl-D-glutamyl-6-carboxy-L-lysyl-D-alanyl-D-alanine. ATP + UDP-N-acetylmuramoyl-L-alanyl-gamma-D-glutamyl-meso-2,6-diaminopimelate + D-Alanyl-D-alanine <=> ADP + Orthophosphate + UDP-N-acetylmuramoyl-L-alanyl-D-glutamyl-6-carboxy-L-lysyl-D-alanyl-D-alanine (R04617, EC 6.3.2.10). Catalysed by UDP-N-acetylmuramoyl-tripeptide--D-alanyl-D-alanine ligase: murF.
UDP-N-acetylmuramoyl-L-alanyl-D-glutamyl-6-carboxy-L-lysyl-D-alanyl-D-alanine + di-trans,poly-cis-Undecaprenyl phosphate => Undecaprenyl-diphospho-N-acetylmuramoyl-L-alanyl-D-glutamyl-meso-2,6-diaminopimeloyl-D-alanyl-D-alanine. UDP-N-acetylmuramoyl-L-alanyl-D-glutamyl-6-carboxy-L-lysyl-D-alanyl-D-alanine + di-trans,poly-cis-Undecaprenyl phosphate <=> UMP + Undecaprenyl-diphospho-N-acetylmuramoyl-L-alanyl-D-glutamyl-meso-2,6-diaminopimeloyl-D-alanyl-D-alanine (R05630, EC 2.7.8.13). Catalysed by phospho-N-acetylmuramoyl-pentapeptide-transferase: FIV34_17395.
Undecaprenyl-diphospho-N-acetylmuramoyl-L-alanyl-D-glutamyl-meso-2,6-diaminopimeloyl-D-alanyl-D-alanine => Undecaprenyl-diphospho-N-acetylmuramoyl-(N-acetylglucosamine)-L-alanyl-D-glutamyl-meso-2,6-diaminopimeloyl-D-alanyl-D-alanine. Undecaprenyl-diphospho-N-acetylmuramoyl-L-alanyl-D-glutamyl-meso-2,6-diaminopimeloyl-D-alanyl-D-alanine + UDP-N-acetyl-alpha-D-glucosamine <=> Undecaprenyl-diphospho-N-acetylmuramoyl-(N-acetylglucosamine)-L-alanyl-D-glutamyl-meso-2,6-diaminopimeloyl-D-alanyl-D-alanine + UDP (R05032, EC 2.4.1.227). Catalysed by UDP-N-acetylglucosamine--N-acetylmuramyl-(pentapeptide) pyrophosphoryl-undecaprenol N-acetylglucosamine transferase: murG.
UDP-N-acetylmuramoyl-L-alanine => UDP-N-acetyl-alpha-D-muramoyl-L-alanyl-L-glutamate. ATP + UDP-N-acetylmuramoyl-L-alanine + L-Glutamate <=> ADP + Orthophosphate + UDP-N-acetyl-alpha-D-muramoyl-L-alanyl-L-glutamate (R12272, EC 6.3.2.53). Catalysed by UDP-N-acetylmuramoyl-L-alanine---L-glutamate ligase: FIV34_16565.
UDP-N-acetyl-alpha-D-muramoyl-L-alanyl-L-glutamate => UDP-N-acetylmuramoyl-L-alanyl-D-glutamate. ATP + UDP-N-acetyl-alpha-D-muramoyl-L-alanyl-L-glutamate + H2O <=> AMP + Diphosphate + UDP-N-acetylmuramoyl-L-alanyl-D-glutamate (R12271, EC 5.1.1.23). Catalysed by UDP-N-acetyl-alpha-D-muramoyl-L-alanyl-L-glutamate epimerase: FIV34_16570.
UDP-N-acetyl-3-(1-carboxyvinyl)-D-glucosamine => UDP-N-acetylmuramate. UDP-N-acetylmuramate + NADP+ <=> UDP-N-acetyl-3-(1-carboxyvinyl)-D-glucosamine + NADPH + H+ (R03192, EC 1.3.1.98). Catalysed by UDP-N-acetylmuramate dehydrogenase: murB.
D-Alanine <=> D-Alanyl-D-alanine. ATP + 2 D-Alanine <=> ADP + Orthophosphate + D-Alanyl-D-alanine (R01150, EC 6.3.2.4). Catalysed by D-alanine-D-alanine ligase: FIV34_17375.
trans,trans-Farnesyl diphosphate => di-trans,poly-cis-Undecaprenyl diphosphate. trans,trans-Farnesyl diphosphate + 8 Isopentenyl diphosphate <=> di-trans,poly-cis-Undecaprenyl diphosphate + 8 Diphosphate (R06447, EC 2.5.1.31). Catalysed by undecaprenyl diphosphate synthase: uppS (FIV34_15985).
di-trans,poly-cis-Undecaprenyl diphosphate => di-trans,poly-cis-Undecaprenyl phosphate. di-trans,poly-cis-Undecaprenyl diphosphate + H2O <=> di-trans,poly-cis-Undecaprenyl phosphate + Orthophosphate (R05627, EC 3.6.1.27). Catalysed by undecaprenyl-diphosphatase: FIV34_00770; undecaprenyl-diphosphatase: FIV34_07860.

Other genes on the map:
mtgA (FIV34_04510): monofunctional biosynthetic peptidoglycan transglycosylase [K03814; EC 2.4.99.28]
FIV34_02840: penicillin-binding protein 1A [K05366; EC 2.4.99.28, 3.4.16.4]
mrcB (FIV34_05865): penicillin-binding protein 1B [K05365; EC 2.4.99.28, 3.4.16.4]
pbpC (FIV34_00960): penicillin-binding protein 1C [K05367; EC 2.4.99.28]
mrdA (FIV34_17980): penicillin-binding protein 2 [K05515; EC 3.4.16.4]
FIV34_17410: penicillin-binding protein 2 [K03587; EC 3.4.16.4]
FIV34_17955: D-alanyl-D-alanine carboxypeptidase [K07258; EC 3.4.16.4]
dacB (FIV34_09015): D-alanyl-D-alanine carboxypeptidase/D-alanyl-D-alanine-endopeptidase [K07259; EC 3.4.16.4, 3.4.21.-]
